Base excision repair - Chlamydia suis
KEGG pathway csui03410
Organism: Chlamydia suis (Prokaryotes > Bacteria > Chlamydiota > Chlamydia)
Genes are placed on KEGG's reference pathway by orthology. The organism may not use every step.
Class: Genetic Information Processing > Replication and repair

Base excision repair (BER) is the predominant DNA damage repair pathway for the processing of small base lesions, derived from oxidation and alkylation damages. BER is normally defined as DNA repair initiated by lesion-specific DNA glycosylases and completed by either of the two sub-pathways: short-patch BER where only one nucleotide is replaced and long-patch BER where 2-13 nucleotides are replaced. Each sub-pathway of BER relies on the formation of protein complexes that assemble at the site of the DNA lesion and facilitate repair in a coordinated fashion. This process of complex formation appears to provide an increase in specificity and efficiency to the BER pathway, thereby facilitating the maintenance of genome integrity by preventing the accumulation of highly toxic repair intermediates.

## Genes
  nth (Chls_076): Endonuclease III [K10773; EC 3.2.2.-, 4.2.99.18]
  ung (Chls_960): family 1 [K03648; EC 3.2.2.27]
  A_G-specific_adenine_glycosylase (Chls_409): A/G-specific adenine glycosylase [K03575; EC 3.2.2.31]
  nfo (Chls_978): Endonuclease IV [K01151; EC 3.1.21.2]
  recJ (Chls_786): Single-stranded-DNA-specific exonuclease RecJ [K07462; EC 3.1.-.-]
  ligA (Chls_449): DNA ligase (NAD) [K01972; EC 6.5.1.2]
